Organism: Micromonas commoda
Source: MapMan bin assignment (PLAZA 5.0)

Genes assigned to this bin (1):
- MCO09G220

MapMan bin: Protein biosynthesis > organelle machinery > translation termination > peptide chain release factor (PrfB)
Identifier: 17.7.5.2
Parent bin: Protein biosynthesis > organelle machinery > translation termination
